Organism: Arabidopsis thaliana
Source: MapMan bin assignment (MapMan store resource 532)

Genes assigned to this bin (2):
- AT5G18790 (Ribosomal protein L33 family protein)
- AT3G06320 (Ribosomal protein L33 family protein)

MapMan bin: Protein biosynthesis > organelle machinery > mitochondrial ribosome biogenesis > large ribosomal subunit proteome > component bL33m
Identifier: 17.6.1.2.29
Parent bin: Protein biosynthesis > organelle machinery > mitochondrial ribosome biogenesis > large ribosomal subunit proteome
